MapMan bin: Amino acid metabolism > biosynthesis > aspartate family > aspartate-derived amino acids > lysine > hydroxy-tetrahydrodihydrodipicolinate reductase
Species: Populus trichocarpa
Database: MapMan bin assignment (PLAZA 5.0)
Identifier: 4.1.2.2.3.2
Parent bin: Amino acid metabolism > biosynthesis > aspartate family > aspartate-derived amino acids > lysine

Genes assigned to this bin (2):
- LOC18106400 (4-hydroxy-tetrahydrodipicolinate reductase 2, chloroplastic)
- LOC7465606 (4-hydroxy-tetrahydrodipicolinate reductase 2, chloroplastic)
